(R,R)-butane-2,3-diol biosynthesis in Thiobaca trueperi

Class: Polyol metabolism. Proteins placed by automatic annotation (unreviewed entries).

Sub-pathway: (R,R)-butane-2,3-diol from pyruvate
Step 2 of 3: acetolactate decarboxylase (EC 4.1.1.5). Genes: EDC35_105259 (A0A4R3MX01)
  (2S)-2-acetolactate + H(+) = (R)-acetoin + CO2 [RHEA:21580]
